# A6IC37
Organism: Rattus norvegicus (translated from human by orthology)
Identifier: A6IC37

Regulation collected from pathway and interaction resources:
- Signalling regulators without a cited paper, each acts on A6IC37: App [EMBRACE, Fantom5, STRING, iTALK]